Organism: Rattus norvegicus (translated from human by orthology)

Regulation collected from pathway and interaction resources:
- Signalling regulators without a cited paper, each activates [this gene product]: Akt3 [KEGG]
- Binding partners, no direction known: Map2k1 [KEGG, SPIKE; PMID 15169888]

Target: A0A0G2K6K3
Identifier: A0A0G2K6K3